PRPP biosynthesis

Organism: Zea mays CML52
Source: MaizeGDB_E2P2_CML52 E2P2 pathway table (computationally predicted pathway/genome database)

Identifier: PWY0-662
Synonyms: 5-phosphoribosyl 1-pyrophosphate biosynthesis
Pathway class: Sugar Phosphate Biosynthesis
Linked pathways: D-ribose 5-phosphate -> pentose phosphate pathway (non-oxidative branch) -> ribose phosphorylation
Evidence in the reference record: experimental

Summary (from the reference record of this pathway):
General background: Phosphoribosyl-α-1-diphosphate (PRPP) is the starting point for the de novo biosynthesis of purines (see DENOVOPURINE3-PWY, superpathway of purine nucleotides de novo biosynthesis I) and histidine biosynthesis and is the phosphoribosyl donor involved in the biosynthesis and salvage of pyrimidines (see UMP biosynthesis, pyrimidine salvage pathway) and tryptophan biosynthesis. Therefore PRPP synthases catalyzing PRPP are believed to be essential for all free living organisms [PMID 15820655]. PRPP may be synthesized from ribose 5-phosphate by PRPP synthase or, alternately, by the enzymes phosphopentomutase, ribose 1-phosphokinase (putative), and ribose 1,5-bisphosphokinase as shown in E. coli [PMID 12700258]. About the pathway: The PRPP synthases catalyzing the formation of PRPP from ribose 5-phosphate (RPP) can be divided into two classes. Class 1 comprises the 'classical' PRPP synthases requiring inorganic phosphate (Pi) for maximal activity. Class 2 is a recently discovered novel group of PRPP synthases which do not need Pi for activity, exhibit a low specificity for diphosphoryl donors and lack allosteric regulation [PMID 11278632] [PMID 11604537]. The genes encoding four isoforms of 5-phospho-D-ribosyl alpha-1-diphosphate synthase, i.e. PRPP synthases 1 to 4 have been identified in Arabidopsis thaliana and partially characterized. PRPP synthases 1 and 2 belong to the classic class I and reach maximal activity only when provided with Pi whereas PRPP synthases 3 and 4 were independent of Pi for activity [PMID 10082968]. The occurrence of those two classes of PRPP synthases in plants has been discussed as a functional redundancy that may support the PRPP formation over a wide range and more independent of intracellular Pi concentrations.

Steps:
1. D-ribose 5-phosphate + ATP => H+ + 5-phospho-α-D-ribose 1-diphosphate + AMP (EC 2.7.6.1; PRPPSYN-RXN)
   enzyme: ribose-phosphate diphosphokinase, encoded by Zm00019ab000180, Zm00019ab000230, Zm00019ab000240, Zm00019ab000360, Zm00019ab000370, Zm00019ab145720, Zm00019ab158860, Zm00019ab178780, Zm00019ab178790, Zm00019ab178850, Zm00019ab220710, Zm00019ab242460, Zm00019ab374810

Genes (13): Zm00019ab000180, Zm00019ab000230, Zm00019ab000240, Zm00019ab000360, Zm00019ab000370, Zm00019ab145720, Zm00019ab158860, Zm00019ab178780, Zm00019ab178790, Zm00019ab178850, Zm00019ab220710, Zm00019ab242460, Zm00019ab374810
